PpGpp biosynthesis in Halospina denitrificans

Class: Purine metabolism. Proteins placed by automatic annotation (unreviewed entries).

Sub-pathway: ppGpp from GDP
Step 1 of 1: guanosine-3',5'-bis(diphosphate) 3'-diphosphatase (EC 3.1.7.2). Genes: DES49_0600 (A0A4R7K0Y0)
  guanosine 3',5'-bis(diphosphate) + H2O = GDP + diphosphate + H(+) [RHEA:14253]
